One subsystem of EMBL GEMs Enterovibrio nigricans DSM 22720, a genome-scale metabolic model of Enterovibrio nigricans DSM 22720: 9 reactions and 12 genes.
The model file names no subsystems; reactions are grouped by the subsystem or pathway that their identifiers have in BiGG, VMH, KEGG or MetaCyc, so a group may be only a fragment of its pathway.

1. Alanine racemase, EC 5.1.1.1
   L-Alanine <-> D-Alanine  (cytosol)
   Genes: WP_078751008.1

2. L-alanine transaminase, EC 2.6.1.2
   2-Oxoglutarate + L-Alanine <-> L-Glutamate + Pyruvate  (cytosol)
   Genes: WP_078752727.1 or WP_078753629.1

3. Aspartate transaminase, EC 2.6.1.1
   2-Oxoglutarate + L-Aspartate <-> L-Glutamate + Oxaloacetate  (cytosol)
   Genes: WP_078753800.1 or WP_078753804.1 or WP_078754265.1

4. E L-alanine-alpha-keto acid aminotransferase, EC 2.6.1.12
   L-Alanine + Oxaloacetate <-> L-Aspartate + Pyruvate  (cytosol)
   Genes: WP_078754366.1

5. Asparagine synthase (glutamine-hydrolysing), EC 6.3.5.4
   L-Aspartate + ATP + L-Glutamine + H2O -> AMP + L-Asparagine + L-Glutamate + H+ + Diphosphate  (cytosol)
   Genes: WP_078753365.1

6. L-asparaginase, EC 3.5.1.38
   L-Asparagine + H2O -> L-Aspartate + Ammonium  (cytosol)
   Genes: WP_078751852.1 or WP_078752488.1

7. L-aspartase, EC 4.3.1.1
   L-Aspartate -> Fumarate + Ammonium  (cytosol)
   Genes: WP_078753688.1

8. Aspartate semialdehyde dehydrogenase  irreversible, EC 1.2.1.11
   4-Phospho-L-aspartate + H+ + NADPH -> L-Aspartate 4-semialdehyde + NADP+ + Phosphate  (cytosol)
   Genes: WP_078751826.1

9. L-asparaginase, EC 3.5.1.38
   L-Asparagine + H2O -> L-Aspartate + Ammonium  (periplasm)
   Genes: WP_078751852.1

Genes: WP_078751008.1, WP_078752727.1, WP_078753629.1, WP_078751826.1, WP_078751852.1, WP_078752488.1, WP_078753365.1, WP_078753688.1, WP_078753800.1, WP_078753804.1, WP_078754265.1, WP_078754366.1

Subsystem: Alanine and Aspartate Metabolism